Cysteine Metabolism in Bacillus fastidiosus NBRC 101226
Subsystem of EMBL GEMs Bacillus fastidiosus NBRC 101226, a genome-scale metabolic model of Bacillus fastidiosus NBRC 101226. It holds 13 reactions and 17 genes.
The model file names no subsystems; reactions are grouped by the subsystem or pathway that their identifiers have in BiGG, VMH, KEGG or MetaCyc, so a group may be only a fragment of its pathway.

1. Alanyl aminopeptidase (cys-gly), EC 3.4.13.18
   Cys-Gly + H2O -> L-Cysteine + Glycine  (cytosol)
   Genes: dndA [WP_066227724_1] or BFA01S_RS13710 [WP_066231471_1] or BFA01S_RS14800 [WP_066232130_1]

2. Cysteine synthase  Thiosulfate, EC 2.5.1.47, 2.5.1.49, 4.2.99.8
   O-Acetyl-L-serine + Reduced thioredoxin + Thiosulfate <-> Acetate + L-Cysteine + H+ + Sulfite + Oxidized thioredoxin  (cytosol)
   Genes: cysK [WP_066227672_1]

3. Cysteine desulfurase
   L-Cysteine -> L-Alanine + Sulfur  (cytosol)
   Genes: dndA [WP_066227724_1]

4. Cysteine transaminase, EC 2.6.1.3
   2-Oxoglutarate + L-Cysteine <-> L-Glutamate + Mercaptopyruvate  (cytosol)
   Genes: WP_082799986.1

5. Sulfate adenyltransferase, EC 2.7.7.4
   ATP + GTP + H2O + Sulfate -> Adenosine 5'-phosphosulfate + GDP + Phosphate + Diphosphate  (cytosol)
   Genes: tuf [WP_066227083_1]

6. Adenylyl-sulfate kinase, EC 2.7.1.25
   Adenosine 5'-phosphosulfate + ATP -> ADP + H+ + 3'-Phosphoadenylyl sulfate  (cytosol)
   Genes: BFA01S_RS05840 [WP_066226885_1] or cysC [WP_066227923_1]

7. Phosphoadenylyl-sulfate reductase (thioredoxin), EC 1.8.4.8
   3'-Phosphoadenylyl sulfate + Reduced thioredoxin -> 2 H+ + Adenosine 3',5'-bisphosphate + Sulfite + Oxidized thioredoxin  (cytosol)
   Genes: dndC [WP_066227731_1] or BFA01S_RS07675 [WP_066227913_1] or BFA01S_RS10170 [WP_066229397_1]

8. 3',5'-bisphosphate nucleotidase, EC 3.1.3.7
   H2O + Adenosine 3',5'-bisphosphate -> AMP + Phosphate  (cytosol)

9. Phosphoadenylyl-sulfate reductase (glutaredoxin), EC 1.8.4.8
   Glutaredoxin (reduced) + 3'-Phosphoadenylyl sulfate -> Glutaredoxin (oxidized) + 2 H+ + Adenosine 3',5'-bisphosphate + Sulfite  (cytosol)
   Genes: BFA01S_RS19950 [WP_066235099_1]

10. Serine O-acetyltransferase, EC 2.3.1.30
   Acetyl-CoA + L-Serine <-> O-Acetyl-L-serine + CoA  (cytosol)
   Genes: BFA01S_RS00685 [WP_066224579_1] or WP_066227127.1

11. Cysteine synthase, EC 2.5.1.65
   O-Acetyl-L-serine + Hydrogen sulfide -> Acetate + L-Cysteine + H+  (cytosol)
   Genes: BFA01S_RS05805 [WP_066226871_1] or cysK [WP_066235562_1]

12. Cysteine synthase, EC 2.5.1.47, 2.5.1.65
   O-Acetyl-L-serine + Hydrogen sulfide -> Acetate + L-Cysteine  (cytosol)
   Genes: cysK [WP_066227672_1]

13. O-acetyl-L-serine sulfhydrylase, EC 2.5.1.47
   O-Acetyl-L-serine + Thiosulfate -> Acetate + S-Sulfo-L-cysteine  (cytosol)
   Genes: fliI [WP_066225402_1] or cysK [WP_066227672_1] or BFA01S_RS20640 [WP_066235385_1]

Genes: BFA01S_RS05840, cysC, cysK, dndA, BFA01S_RS13710, BFA01S_RS14800, BFA01S_RS05805, WP_082799986.1, dndC, BFA01S_RS07675, BFA01S_RS10170, BFA01S_RS19950, tuf, BFA01S_RS00685, WP_066227127.1, fliI, BFA01S_RS20640